Disease: Annular Epidermolytic Ichthyosis
Species: Mus musculus
Database: Rat Genome Database disease ontology annotations
Description: A rare clinical variant of epidermolytic ichthyosis (EI) characterized by the presence of a blistering phenotype at birth and the development from early infancy of annular polycyclic erythematous scales on the trunk and extremities. (Orphanet)
Identifier: DOID:9005778
Synonyms: AEI; annular epidermolytic ichthyosis; CIEHK
Parent terms: is a autosomal dominant disease; is a epidermolytic hyperkeratosis
Child terms with annotated genes: Annular Epidermolytic Ichthyosis 1 (2); Annular Epidermolytic Ichthyosis 2 (1)
Evidence codes: ISO sequence orthology

Genes annotated directly (2):
- Krt10 (keratin 10): ISO from CTD
- Krt1 (keratin 1): ISO from ClinVar PMID:25741868
